Formation and hydrolysis of cholesterol esters in Seriola lalandi dorsalis (part 2 of 2)
Subsystem of 1841481 (GEMsforTrophicLevels), a genome-scale metabolic model of Seriola lalandi dorsalis. It holds 179 reactions and 7 genes.

84. Acyl Coenzyme A:Cholesterol O-Acyltransferase (HMR_3640), EC 2.3.1.26
   cholesterol + cis-vaccenoyl-CoA -> cholesterol-ester-cis-vac + CoA  (endoplasmic reticulum)
   Genes: soat1 or soat2

85. Steryl-Ester Acylhydrolase (HMR_3699), EC 3.1.1.13
   cholesterol-ester-cis-vac + H2O -> cholesterol + cis-vaccenic acid + H+  (endoplasmic reticulum)
   Genes: lipf or LOC111650144 or LOC111650143 or LOC111650145 or LOC111646397

86. HMR_3641, EC 2.3.1.26
   cholesterol + oleoyl-CoA -> cholesterol-ester-ol + CoA  (endoplasmic reticulum)
   Genes: soat1 or soat2
   Evidence: PMID 2760547, 7822296, 9242919

87. HMR_3700, EC 3.1.1.13
   cholesterol-ester-ol + H2O -> cholesterol + H+ + oleate  (endoplasmic reticulum)
   Genes: lipf or LOC111650144 or LOC111650143 or LOC111650145 or LOC111646397
   Evidence: PMID 11230747, 8112342

88. Acyl Coenzyme A:Cholesterol O-Acyltransferase (HMR_3642), EC 2.3.1.26
   (9E)-octadecenoyl-CoA + cholesterol -> cholesterol-ester-9-octa + CoA  (endoplasmic reticulum)
   Genes: soat1 or soat2

89. Steryl-Ester Acylhydrolase (HMR_3701), EC 3.1.1.13
   cholesterol-ester-9-octa + H2O -> cholesterol + elaidate + H+  (endoplasmic reticulum)
   Genes: lipf or LOC111650144 or LOC111650143 or LOC111650145 or LOC111646397

90. HMR_3643, EC 2.3.1.26
   (7Z)-octadecenoyl-CoA + cholesterol -> cholesterol-ester-7-octade + CoA  (endoplasmic reticulum)
   Genes: soat1 or soat2

91. HMR_3702, EC 3.1.1.13
   cholesterol-ester-7-octade + H2O -> (7Z)-octadecenoic acid + cholesterol + H+  (endoplasmic reticulum)
   Genes: lipf or LOC111650144 or LOC111650143 or LOC111650145 or LOC111646397

92. Acyl Coenzyme A:Cholesterol O-Acyltransferase (HMR_3644), EC 2.3.1.26
   (6Z,9Z)-octadecadienoyl-CoA + cholesterol -> cholesterol-ester-6,9-octa + CoA  (endoplasmic reticulum)
   Genes: soat1 or soat2

93. Steryl-Ester Acylhydrolase (HMR_3703), EC 3.1.1.13
   cholesterol-ester-6,9-octa + H2O -> (6Z,9Z)-octadecadienoic acid + cholesterol + H+  (endoplasmic reticulum)
   Genes: lipf or LOC111650144 or LOC111650143 or LOC111650145 or LOC111646397

94. Acyl Coenzyme A:Cholesterol O-Acyltransferase (HMR_3645), EC 2.3.1.26
   cholesterol + nonadecanoyl-CoA -> cholesterol-ester-nanode + CoA  (endoplasmic reticulum)
   Genes: soat1 or soat2

95. Steryl-Ester Acylhydrolase (HMR_3704), EC 3.1.1.13
   cholesterol-ester-nanode + H2O -> cholesterol + H+ + nonadecylic acid  (endoplasmic reticulum)
   Genes: lipf or LOC111650144 or LOC111650143 or LOC111650145 or LOC111646397

96. Acyl Coenzyme A:Cholesterol O-Acyltransferase (HMR_3646), EC 2.3.1.26
   cholesterol + eicosanoyl-CoA -> cholesterol-ester-eico + CoA  (endoplasmic reticulum)
   Genes: soat1 or soat2

97. Steryl-Ester Acylhydrolase (HMR_3705), EC 3.1.1.13
   cholesterol-ester-eico + H2O -> cholesterol + eicosanoate + H+  (endoplasmic reticulum)
   Genes: lipf or LOC111650144 or LOC111650143 or LOC111650145 or LOC111646397

98. Acyl Coenzyme A:Cholesterol O-Acyltransferase (HMR_3647), EC 2.3.1.26
   (13Z)-eicosenoyl-CoA + cholesterol -> cholesterol-ester-13-eicose + CoA  (endoplasmic reticulum)
   Genes: soat1 or soat2

99. Steryl-Ester Acylhydrolase (HMR_3706), EC 3.1.1.13
   cholesterol-ester-13-eicose + H2O -> (13Z)-eicosenoic acid + cholesterol + H+  (endoplasmic reticulum)
   Genes: lipf or LOC111650144 or LOC111650143 or LOC111650145 or LOC111646397

100. Acyl Coenzyme A:Cholesterol O-Acyltransferase (HMR_3648), EC 2.3.1.26
   (11Z)-eicosenoyl-CoA + cholesterol -> cholesterol-ester-11-eico + CoA  (endoplasmic reticulum)
   Genes: soat1 or soat2

101. Steryl-Ester Acylhydrolase (HMR_3707), EC 3.1.1.13
   cholesterol-ester-11-eico + H2O -> cholesterol + cis-gondoic acid + H+  (endoplasmic reticulum)
   Genes: lipf or LOC111650144 or LOC111650143 or LOC111650145 or LOC111646397

102. Acyl Coenzyme A:Cholesterol O-Acyltransferase (HMR_3649), EC 2.3.1.26
   9-eicosenoyl-CoA + cholesterol -> cholesterol-ester-9-eicose + CoA  (endoplasmic reticulum)
   Genes: soat1 or soat2

103. Steryl-Ester Acylhydrolase (HMR_3708), EC 3.1.1.13
   cholesterol-ester-9-eicose + H2O -> 9-eicosenoic acid + cholesterol + H+  (endoplasmic reticulum)
   Genes: lipf or LOC111650144 or LOC111650143 or LOC111650145 or LOC111646397

104. Acyl Coenzyme A:Cholesterol O-Acyltransferase (HMR_3650), EC 2.3.1.26
   (8Z,11Z)-eicosadienoyl-CoA + cholesterol -> cholesterol-ester-8,11-eico + CoA  (endoplasmic reticulum)
   Genes: soat1 or soat2

105. Steryl-Ester Acylhydrolase (HMR_3709), EC 3.1.1.13
   cholesterol-ester-8,11-eico + H2O -> 8,11-eicosadienoic acid + cholesterol + H+  (endoplasmic reticulum)
   Genes: lipf or LOC111650144 or LOC111650143 or LOC111650145 or LOC111646397

106. Acyl Coenzyme A:Cholesterol O-Acyltransferase (HMR_3651), EC 2.3.1.26
   (5Z,8Z,11Z)-eicosatrienoyl-CoA + cholesterol -> cholesterol-ester-5,8,11-eico + CoA  (endoplasmic reticulum)
   Genes: soat1 or soat2

107. Steryl-Ester Acylhydrolase (HMR_3710), EC 3.1.1.13
   cholesterol-ester-5,8,11-eico + H2O -> cholesterol + H+ + mead acid  (endoplasmic reticulum)
   Genes: lipf or LOC111650144 or LOC111650143 or LOC111650145 or LOC111646397

108. Acyl Coenzyme A:Cholesterol O-Acyltransferase (HMR_3652), EC 2.3.1.26
   cholesterol + heneicosanoyl-CoA -> cholesterol-ester-heneico + CoA  (endoplasmic reticulum)
   Genes: soat1 or soat2

109. Steryl-Ester Acylhydrolase (HMR_3711), EC 3.1.1.13
   cholesterol-ester-heneico + H2O -> cholesterol + H+ + henicosanoic acid  (endoplasmic reticulum)
   Genes: lipf or LOC111650144 or LOC111650143 or LOC111650145 or LOC111646397

110. Acyl Coenzyme A:Cholesterol O-Acyltransferase (HMR_3653), EC 2.3.1.26
   cholesterol + docosanoyl-CoA -> cholesterol-ester-docosa + CoA  (endoplasmic reticulum)
   Genes: soat1 or soat2

111. Steryl-Ester Acylhydrolase (HMR_3712), EC 3.1.1.13
   cholesterol-ester-docosa + H2O -> behenic acid + cholesterol + H+  (endoplasmic reticulum)
   Genes: lipf or LOC111650144 or LOC111650143 or LOC111650145 or LOC111646397

112. Acyl Coenzyme A:Cholesterol O-Acyltransferase (HMR_3654), EC 2.3.1.26
   (13Z)-docosenoyl-CoA + cholesterol -> cholesterol-ester-13-docose + CoA  (endoplasmic reticulum)
   Genes: soat1 or soat2

113. Steryl-Ester Acylhydrolase (HMR_3713), EC 3.1.1.13
   cholesterol-ester-13-docose + H2O -> cholesterol + cis-erucic acid + H+  (endoplasmic reticulum)
   Genes: lipf or LOC111650144 or LOC111650143 or LOC111650145 or LOC111646397

114. Acyl Coenzyme A:Cholesterol O-Acyltransferase (HMR_3655), EC 2.3.1.26
   (11Z)-docosenoyl-CoA + cholesterol -> cholesterol-ester-11-docose + CoA  (endoplasmic reticulum)
   Genes: soat1 or soat2

115. Steryl-Ester Acylhydrolase (HMR_3714), EC 3.1.1.13
   cholesterol-ester-11-docose + H2O -> cholesterol + cis-cetoleic acid + H+  (endoplasmic reticulum)
   Genes: lipf or LOC111650144 or LOC111650143 or LOC111650145 or LOC111646397

116. Acyl Coenzyme A:Cholesterol O-Acyltransferase (HMR_3656), EC 2.3.1.26
   cholesterol + tricosanoyl-CoA -> cholesterol-ester-trico + CoA  (endoplasmic reticulum)
   Genes: soat1 or soat2

117. Steryl-Ester Acylhydrolase (HMR_3715), EC 3.1.1.13
   cholesterol-ester-trico + H2O -> cholesterol + H+ + tricosanoic acid  (endoplasmic reticulum)
   Genes: lipf or LOC111650144 or LOC111650143 or LOC111650145 or LOC111646397

118. Acyl Coenzyme A:Cholesterol O-Acyltransferase (HMR_3657), EC 2.3.1.26
   cholesterol + tetracosanoyl-CoA -> cholesterol-ester-tetraco + CoA  (endoplasmic reticulum)
   Genes: soat1 or soat2

119. Steryl-Ester Acylhydrolase (HMR_3716), EC 3.1.1.13
   cholesterol-ester-tetraco + H2O -> cholesterol + H+ + lignocerate  (endoplasmic reticulum)
   Genes: lipf or LOC111650144 or LOC111650143 or LOC111650145 or LOC111646397

120. Acyl Coenzyme A:Cholesterol O-Acyltransferase (HMR_3658), EC 2.3.1.26
   (15Z)-tetracosenoyl-CoA + cholesterol -> cholesterol-ester-15-tetra + CoA  (endoplasmic reticulum)
   Genes: soat1 or soat2

121. Steryl-Ester Acylhydrolase (HMR_3717), EC 3.1.1.13
   cholesterol-ester-15-tetra + H2O -> cholesterol + H+ + nervonic acid  (endoplasmic reticulum)
   Genes: lipf or LOC111650144 or LOC111650143 or LOC111650145 or LOC111646397

122. Acyl Coenzyme A:Cholesterol O-Acyltransferase (HMR_3659), EC 2.3.1.26
   cholesterol + hexacosanoyl-CoA -> cholesterol-ester-hexacosa + CoA  (endoplasmic reticulum)
   Genes: soat1 or soat2

123. Steryl-Ester Acylhydrolase (HMR_3718), EC 3.1.1.13
   cholesterol-ester-hexacosa + H2O -> cerotic acid + cholesterol + H+  (endoplasmic reticulum)
   Genes: lipf or LOC111650144 or LOC111650143 or LOC111650145 or LOC111646397

124. Acyl Coenzyme A:Cholesterol O-Acyltransferase (HMR_3660), EC 2.3.1.26
   cholesterol + hexacosenoyl-CoA -> cholesterol-ester-hexecose + CoA  (endoplasmic reticulum)
   Genes: soat1 or soat2

125. Steryl-Ester Acylhydrolase (HMR_3719), EC 3.1.1.13
   cholesterol-ester-hexecose + H2O -> cholesterol + H+ + ximenic acid  (endoplasmic reticulum)
   Genes: lipf or LOC111650144 or LOC111650143 or LOC111650145 or LOC111646397

126. HMR_3661, EC 2.3.1.26
   cholesterol + linolenoyl-CoA -> cholesterol-ester-linolen + CoA  (endoplasmic reticulum)
   Genes: soat1 or soat2
   Evidence: PMID 2760547, 7822296, 9242919

127. HMR_3720, EC 3.1.1.13
   cholesterol-ester-linolen + H2O -> cholesterol + H+ + linolenate  (endoplasmic reticulum)
   Genes: lipf or LOC111650144 or LOC111650143 or LOC111650145 or LOC111646397
   Evidence: PMID 11230747, 8112342

128. Acyl Coenzyme A:Cholesterol O-Acyltransferase (HMR_3662), EC 2.3.1.26
   (6Z,9Z,12Z,15Z)-octadecatetraenoyl-CoA + cholesterol -> cholesterol-ester-6,9,12,15-octa + CoA  (endoplasmic reticulum)
   Genes: soat1 or soat2

129. Steryl-Ester Acylhydrolase (HMR_3721), EC 3.1.1.13
   cholesterol-ester-6,9,12,15-octa + H2O -> cholesterol + H+ + stearidonic acid  (endoplasmic reticulum)
   Genes: lipf or LOC111650144 or LOC111650143 or LOC111650145 or LOC111646397

130. Acyl Coenzyme A:Cholesterol O-Acyltransferase (HMR_3663), EC 2.3.1.26
   (8Z,11Z,14Z,17Z)-eicosatetraenoyl-CoA + cholesterol -> cholesterol-ester-8,11,14,17-eico + CoA  (endoplasmic reticulum)
   Genes: soat1 or soat2

131. Steryl-Ester Acylhydrolase (HMR_3722), EC 3.1.1.13
   cholesterol-ester-8,11,14,17-eico + H2O -> cholesterol + H+ + omega-3-arachidonic acid  (endoplasmic reticulum)
   Genes: lipf or LOC111650144 or LOC111650143 or LOC111650145 or LOC111646397

132. Acyl Coenzyme A:Cholesterol O-Acyltransferase (HMR_3664), EC 2.3.1.26
   (5Z,8Z,11Z,14Z,17Z)-eicosapentaenoyl-CoA + cholesterol -> cholesterol-ester-5,8,11,14,17-eico + CoA  (endoplasmic reticulum)
   Genes: soat1 or soat2

133. Steryl-Ester Acylhydrolase (HMR_3723), EC 3.1.1.13
   cholesterol-ester-5,8,11,14,17-eico + H2O -> cholesterol + EPA + H+  (endoplasmic reticulum)
   Genes: lipf or LOC111650144 or LOC111650143 or LOC111650145 or LOC111646397

134. Acyl Coenzyme A:Cholesterol O-Acyltransferase (HMR_3665), EC 2.3.1.26
   (7Z,10Z,13Z,16Z,19Z)-docosapentaenoyl-CoA + cholesterol -> cholesterol-ester-7,10,13,16,19-docosa + CoA  (endoplasmic reticulum)
   Genes: soat1 or soat2

135. Steryl-Ester Acylhydrolase (HMR_3724), EC 3.1.1.13
   cholesterol-ester-7,10,13,16,19-docosa + H2O -> cholesterol + DPA + H+  (endoplasmic reticulum)
   Genes: lipf or LOC111650144 or LOC111650143 or LOC111650145 or LOC111646397

136. Acyl Coenzyme A:Cholesterol O-Acyltransferase (HMR_3666), EC 2.3.1.26
   (9Z,12Z,15Z,18Z,21Z)-tetracosapentaenoyl-CoA + cholesterol -> cholesterol-ester-9,12,15,18,21-tetra + CoA  (endoplasmic reticulum)
   Genes: soat1 or soat2

137. Steryl-Ester Acylhydrolase (HMR_3725), EC 3.1.1.13
   cholesterol-ester-9,12,15,18,21-tetra + H2O -> (9Z,12Z,15Z,18Z,21Z)-TPA + cholesterol + H+  (endoplasmic reticulum)
   Genes: lipf or LOC111650144 or LOC111650143 or LOC111650145 or LOC111646397

138. Acyl Coenzyme A:Cholesterol O-Acyltransferase (HMR_3667), EC 2.3.1.26
   (6Z,9Z,12Z,15Z,18Z,21Z)-tetracosahexaenoyl-CoA + cholesterol -> cholesterol-ester-6,9,12,15,18,21-tetra + CoA  (endoplasmic reticulum)
   Genes: soat1 or soat2

139. Steryl-Ester Acylhydrolase (HMR_3726), EC 3.1.1.13
   cholesterol-ester-6,9,12,15,18,21-tetra + H2O -> (6Z,9Z,12Z,15Z,18Z,21Z)-THA + cholesterol + H+  (endoplasmic reticulum)
   Genes: lipf or LOC111650144 or LOC111650143 or LOC111650145 or LOC111646397

140. Acyl Coenzyme A:Cholesterol O-Acyltransferase (HMR_3668), EC 2.3.1.26
   (4Z,7Z,10Z,13Z,16Z,19Z)-docosahexaenoyl-CoA + cholesterol -> cholesterol-ester-4,7,10,13,16,19-doco + CoA  (endoplasmic reticulum)
   Genes: soat1 or soat2

141. Steryl-Ester Acylhydrolase (HMR_3727), EC 3.1.1.13
   cholesterol-ester-4,7,10,13,16,19-doco + H2O -> cholesterol + DHA + H+  (endoplasmic reticulum)
   Genes: lipf or LOC111650144 or LOC111650143 or LOC111650145 or LOC111646397

142. Acyl Coenzyme A:Cholesterol O-Acyltransferase (HMR_3669), EC 2.3.1.26
   (11Z,14Z,17Z)-eicosatrienoyl-CoA + cholesterol -> cholesterol-ester-11,14,17-eico + CoA  (endoplasmic reticulum)
   Genes: soat1 or soat2

143. Steryl-Ester Acylhydrolase (HMR_3728), EC 3.1.1.13
   cholesterol-ester-11,14,17-eico + H2O -> (11Z,14Z,17Z)-eicosatrienoic acid + cholesterol + H+  (endoplasmic reticulum)
   Genes: lipf or LOC111650144 or LOC111650143 or LOC111650145 or LOC111646397

144. Acyl Coenzyme A:Cholesterol O-Acyltransferase (HMR_3670), EC 2.3.1.26
   13,16,19-docosatrienoyl-CoA + cholesterol -> cholesterol-ester-13,16,19-doco + CoA  (endoplasmic reticulum)
   Genes: soat1 or soat2

145. Steryl-Ester Acylhydrolase (HMR_3729), EC 3.1.1.13
   cholesterol-ester-13,16,19-doco + H2O -> 13,16,19-docosatrienoic acid + cholesterol + H+  (endoplasmic reticulum)
   Genes: lipf or LOC111650144 or LOC111650143 or LOC111650145 or LOC111646397

146. HMR_3671, EC 2.3.1.26
   10,13,16,19-docosatetraenoyl-CoA + cholesterol -> cholesterol-ester-10,13,16,19-docosa + CoA  (endoplasmic reticulum)
   Genes: soat1 or soat2

147. HMR_3672, EC 2.3.1.26
   12,15,18,21-tetracosatetraenoyl-CoA + cholesterol -> cholesterol-ester-12,15,18,21-tetracosa + CoA  (endoplasmic reticulum)
   Genes: soat1 or soat2

148. HMR_3731, EC 3.1.1.13
   cholesterol-ester-12,15,18,21-tetracosa + H2O -> 12,15,18,21-tetracosatetraenoic acid + cholesterol + H+  (endoplasmic reticulum)
   Genes: lipf or LOC111650144 or LOC111650143 or LOC111650145 or LOC111646397

149. HMR_3673, EC 2.3.1.26
   cholesterol + linoleoyl-CoA -> cholesterol-ester-lin + CoA  (endoplasmic reticulum)
   Genes: soat1 or soat2
   Evidence: PMID 2760547, 7822296, 9242919

150. HMR_3732, EC 3.1.1.13
   cholesterol-ester-lin + H2O -> cholesterol + H+ + linoleate  (endoplasmic reticulum)
   Genes: lipf or LOC111650144 or LOC111650143 or LOC111650145 or LOC111646397
   Evidence: PMID 11230747, 8112342

151. HMR_3674, EC 2.3.1.26
   cholesterol + gamma-linolenoyl-CoA -> cholesterol-ester-gamma-lin + CoA  (endoplasmic reticulum)
   Genes: soat1 or soat2
   Evidence: PMID 2760547, 7822296, 9242919

152. HMR_3733, EC 3.1.1.13
   cholesterol-ester-gamma-lin + H2O -> cholesterol + gamma-linolenate + H+  (endoplasmic reticulum)
   Genes: lipf or LOC111650144 or LOC111650143 or LOC111650145 or LOC111646397
   Evidence: PMID 11230747, 8112342

153. Acyl Coenzyme A:Cholesterol O-Acyltransferase (HMR_3675), EC 2.3.1.26
   cholesterol + dihomo-gamma-linolenoyl-CoA -> cholesterol-ester-dihomo-gamma + CoA  (endoplasmic reticulum)
   Genes: soat1 or soat2

154. Steryl-Ester Acylhydrolase (HMR_3734), EC 3.1.1.13
   cholesterol-ester-dihomo-gamma + H2O -> cholesterol + dihomo-gamma-linolenate + H+  (endoplasmic reticulum)
   Genes: lipf or LOC111650144 or LOC111650143 or LOC111650145 or LOC111646397

155. HMR_3676, EC 2.3.1.26
   arachidonyl-CoA + cholesterol -> cholesterol-ester-arach + CoA  (endoplasmic reticulum)
   Genes: soat1 or soat2
   Evidence: PMID 2760547, 7822296, 9242919

156. HMR_3735, EC 3.1.1.13
   cholesterol-ester-arach + H2O -> arachidonate + cholesterol + H+  (endoplasmic reticulum)
   Genes: lipf or LOC111650144 or LOC111650143 or LOC111650145 or LOC111646397
   Evidence: PMID 11230747, 8112342

157. Acyl Coenzyme A:Cholesterol O-Acyltransferase (HMR_3677), EC 2.3.1.26
   (7Z,10Z,13Z,16Z)-docosatetraenoyl-CoA + cholesterol -> cholesterol-ester-7,10,13,16-docosa + CoA  (endoplasmic reticulum)
   Genes: soat1 or soat2

158. Steryl-Ester Acylhydrolase (HMR_3736), EC 3.1.1.13
   cholesterol-ester-7,10,13,16-docosa + H2O -> adrenic acid + cholesterol + H+  (endoplasmic reticulum)
   Genes: lipf or LOC111650144 or LOC111650143 or LOC111650145 or LOC111646397

159. Acyl Coenzyme A:Cholesterol O-Acyltransferase (HMR_3678), EC 2.3.1.26
   (9Z,12Z,15Z,18Z)-tetracosatetraenoyl-CoA + cholesterol -> cholesterol-ester-9,12,15,18-tetraco + CoA  (endoplasmic reticulum)
   Genes: soat1 or soat2

160. Steryl-Ester Acylhydrolase (HMR_3737), EC 3.1.1.13
   cholesterol-ester-9,12,15,18-tetraco + H2O -> (9Z,12Z,15Z,18Z)-TTA + cholesterol + H+  (endoplasmic reticulum)
   Genes: lipf or LOC111650144 or LOC111650143 or LOC111650145 or LOC111646397

161. Acyl Coenzyme A:Cholesterol O-Acyltransferase (HMR_3679), EC 2.3.1.26
   (6Z,9Z,12Z,15Z,18Z)-tetracosapentaenoyl-CoA + cholesterol -> cholesterol-ester-6,9,12,15,18-tetraco + CoA  (endoplasmic reticulum)
   Genes: soat1 or soat2

162. Steryl-Ester Acylhydrolase (HMR_3738), EC 3.1.1.13
   cholesterol-ester-6,9,12,15,18-tetraco + H2O -> (6Z,9Z,12Z,15Z,18Z)-TPA + cholesterol + H+  (endoplasmic reticulum)
   Genes: lipf or LOC111650144 or LOC111650143 or LOC111650145 or LOC111646397

163. Acyl Coenzyme A:Cholesterol O-Acyltransferase (HMR_3680), EC 2.3.1.26
   (4Z,7Z,10Z,13Z,16Z)-docosapentaenoyl-CoA + cholesterol -> cholesterol-ester-4,7,10,13,16-docosa + CoA  (endoplasmic reticulum)
   Genes: soat1 or soat2

164. Steryl-Ester Acylhydrolase (HMR_3739), EC 3.1.1.13
   cholesterol-ester-4,7,10,13,16-docosa + H2O -> (4Z,7Z,10Z,13Z,16Z)-DPA + cholesterol + H+  (endoplasmic reticulum)
   Genes: lipf or LOC111650144 or LOC111650143 or LOC111650145 or LOC111646397

165. Acyl Coenzyme A:Cholesterol O-Acyltransferase (HMR_3681), EC 2.3.1.26
   (11Z,14Z)-eicosadienoyl-CoA + cholesterol -> cholesterol-ester-11,14-eicosa + CoA  (endoplasmic reticulum)
   Genes: soat1 or soat2

166. Steryl-Ester Acylhydrolase (HMR_3740), EC 3.1.1.13
   cholesterol-ester-11,14-eicosa + H2O -> (11Z,14Z)-eicosadienoic acid + cholesterol + H+  (endoplasmic reticulum)
   Genes: lipf or LOC111650144 or LOC111650143 or LOC111650145 or LOC111646397

167. Acyl Coenzyme A:Cholesterol O-Acyltransferase (HMR_3682), EC 2.3.1.26
   (13Z,16Z)-docosadienoyl-CoA + cholesterol -> cholesterol-ester-13,16-docosa + CoA  (endoplasmic reticulum)
   Genes: soat1 or soat2

168. Steryl-Ester Acylhydrolase (HMR_3741), EC 3.1.1.13
   cholesterol-ester-13,16-docosa + H2O -> (13Z,16Z)-docosadienoic acid + cholesterol + H+  (endoplasmic reticulum)
   Genes: lipf or LOC111650144 or LOC111650143 or LOC111650145 or LOC111646397

169. HMR_3683, EC 2.3.1.26
   10,13,16-docosatrienoyl-CoA + cholesterol -> cholesterol-ester-10,13,16-docosa + CoA  (endoplasmic reticulum)
   Genes: soat1 or soat2

170. HMR_3742, EC 3.1.1.13
   cholesterol-ester-10,13,16-docosa + H2O -> 10,13,16-docosatriynoic acid + cholesterol + H+  (endoplasmic reticulum)
   Genes: lipf or LOC111650144 or LOC111650143 or LOC111650145 or LOC111646397

171. HMR_3539, EC 3.1.1.13
   cholesterol-ester-tridec + H2O -> cholesterol + H+ + tridecylic acid  (lysosome)
   Genes: lipf or LOC111650144 or LOC111650143 or LOC111650145 or LOC111646397

172. HMR_3544, EC 3.1.1.13
   cholesterol-ester-penta + H2O -> cholesterol + H+ + pentadecylic acid  (lysosome)
   Genes: lipf or LOC111650144 or LOC111650143 or LOC111650145 or LOC111646397

173. HMR_3545, EC 3.1.1.13
   cholesterol-ester-palm + H2O -> cholesterol + H+ + palmitate  (lysosome)
   Genes: lipf or LOC111650144 or LOC111650143 or LOC111650145 or LOC111646397
   Evidence: PMID 11230747, 8112342

174. HMR_3547, EC 3.1.1.13
   cholesterol-ester-palmn + H2O -> cholesterol + H+ + palmitolate  (lysosome)
   Genes: lipf or LOC111650144 or LOC111650143 or LOC111650145 or LOC111646397

175. HMR_3551, EC 3.1.1.13
   cholesterol-ester-stea + H2O -> cholesterol + H+ + stearate  (lysosome)
   Genes: lipf or LOC111650144 or LOC111650143 or LOC111650145 or LOC111646397
   Evidence: PMID 11230747, 8112342

176. HMR_3552, EC 3.1.1.13
   cholesterol-ester-ol + H2O -> cholesterol + H+ + oleate  (lysosome)
   Genes: lipf or LOC111650144 or LOC111650143 or LOC111650145 or LOC111646397
   Evidence: PMID 11230747, 8112342

177. HMR_3558, EC 3.1.1.13
   cholesterol-ester-nanode + H2O -> cholesterol + H+ + nonadecylic acid  (lysosome)
   Genes: lipf or LOC111650144 or LOC111650143 or LOC111650145 or LOC111646397

178. HMR_3569, EC 3.1.1.13
   cholesterol-ester-trico + H2O -> cholesterol + H+ + tricosanoic acid  (lysosome)
   Genes: lipf or LOC111650144 or LOC111650143 or LOC111650145 or LOC111646397

179. HMR_3570, EC 3.1.1.13
   cholesterol-ester-tetraco + H2O -> cholesterol + H+ + lignocerate  (lysosome)
   Genes: lipf or LOC111650144 or LOC111650143 or LOC111650145 or LOC111646397